Organism: Roseivivax jejudonensis. Proteins placed by automatic annotation (unreviewed entries).

Sub-pathway: L-cysteine from L-serine
Step 1 of 2: serine O-acetyltransferase (EC 2.3.1.30). Genes: cysE_2 (ROJ8625_02497, A0A1X6ZG86)
  L-serine + acetyl-CoA = O-acetyl-L-serine + CoA [RHEA:24560]

Pathway: L-cysteine biosynthesis (amino-acid biosynthesis) in Roseivivax jejudonensis.
